Organism: Arabidopsis thaliana
Source: PlantRegMap

Targets from ChIP-seq or literature (4):
CAT1 CSD1 FMO1 BON1

Regulon: LSD1 targets
Transcription factor gene: AT4G20380
